A KEGG organism pathway
Organism: Rhizobium rosettiformans (Prokaryotes > Bacteria > Alphaproteobacteria > Rhizobium)
Genes are placed on KEGG's reference pathway by orthology. The organism may not use every step.

Reactions
  L-Aspartate => 4-Phospho-L-aspartate. ATP + L-Aspartate <=> ADP + 4-Phospho-L-aspartate (R00480, EC 2.7.2.4). Catalysed by aspartate kinase: D4A92_04085.
  Sulfate => Adenylyl sulfate. ATP + Sulfate <=> Diphosphate + Adenylyl sulfate (R00529, EC 2.7.7.4). Catalysed by sulfate adenylyltransferase subunit 1: cysN (D4A92_12735); sulfate adenylyltransferase subunit 2: cysD (D4A92_12740).
  Pyruvate + L-Aspartate 4-semialdehyde => (2S,4S)-4-Hydroxy-2,3,4,5-tetrahydrodipicolinate. L-Aspartate 4-semialdehyde + Pyruvate <=> (2S,4S)-4-Hydroxy-2,3,4,5-tetrahydrodipicolinate + H2O (R10147, EC 4.3.3.7). Catalysed by 4-hydroxy-tetrahydrodipicolinate synthase: D4A92_06670, D4A92_07735, D4A92_14060.
  (2S,4S)-4-Hydroxy-2,3,4,5-tetrahydrodipicolinate => 2,3,4,5-Tetrahydrodipicolinate. 2,3,4,5-Tetrahydrodipicolinate + NAD+ + H2O <=> (2S,4S)-4-Hydroxy-2,3,4,5-tetrahydrodipicolinate + NADH + H+ (R04198, EC 1.17.1.8). Catalysed by 4-hydroxy-tetrahydrodipicolinate reductase: D4A92_07330.
  (2S,4S)-4-Hydroxy-2,3,4,5-tetrahydrodipicolinate => 2,3,4,5-Tetrahydrodipicolinate. 2,3,4,5-Tetrahydrodipicolinate + NADP+ + H2O <=> (2S,4S)-4-Hydroxy-2,3,4,5-tetrahydrodipicolinate + NADPH + H+ (R04199, EC 1.17.1.8). Catalysed by 4-hydroxy-tetrahydrodipicolinate reductase: D4A92_07330.

Other genes on the map
  D4A92_05860: aspartate-semialdehyde dehydrogenase [K00133; EC 1.2.1.11]

Compounds on the reference map, across all species
S-Adenosyl-L-methionine; Pyruvate; L-Aspartate; Sulfate; L-Arginine; L-Serine; L-Tyrosine; L-Threonine; Adenylyl sulfate; L-Aspartate 4-semialdehyde; Isonocardicin A; 3-(4-Hydroxyphenyl)pyruvate; Nocardicin E; Nocardicin A; 4-Phospho-L-aspartate; (S)-4-Hydroxymandelate; 4-Hydroxyphenylglyoxylate; 2,3,4,5-Tetrahydrodipicolinate; N-Acetyl-L-2-amino-6-oxopimelate; L-4-Hydroxyphenylglycine; SQ 26180; Nocardicin C; Isonocardicin C; Nocardicin G; (2S,4S)-4-Hydroxy-2,3,4,5-tetrahydrodipicolinate; C20911; C20912; C20913; C20914; C20915; C20916; Tabtoxin; Tabtoxinine-beta-lactam; Isotabtoxin; Tabtoxinine-delta-lactam; N1-Acetyl-tabtoxinine-beta-lactam; Sulfazecin; MM 42842; 3alpha-Hydroxy-3-aminoacylmonobactamic acid

The pathway described above: Monobactam biosynthesis - Rhizobium rosettiformans
KEGG pathway rros00261
Class: Metabolism > Biosynthesis of other secondary metabolites

Monobactams are beta-lactam antibiotics containing a monocyclic beta-lactam nucleus, which is structurally different from penicillin and cephalosporin core structures with another fused ring. This diagram shows biosynthesis of nocardicin A, a naturally occurring monobactam, via the pentapeptide formed by condensation of L-4-hydroxyphenylglycine (L-pHPG), L-arginine and L-serine. Other naturally occurring monobactams are also shown but the biosynthetic pathway is not yet fully characterized. Sulfazecin and other 3-aminomonobactamic acid derivatives are derived from serine or threonine, and tabtoxinine-beta-lactam is a phytotoxin. Aztreonam, a synthetic monobactam originally isolated as SQ 26,180 from Chromobacterium violaceum, is the first clinically used monobactam.

Related pathways
  Alanine, aspartate and glutamate metabolism; Glycine, serine and threonine metabolism; Lysine biosynthesis; Phenylalanine, tyrosine and tryptophan biosynthesis
